EMBL GEMs Fibrisoma limi BUZ 3: genome-scale metabolic model of Fibrisoma limi BUZ 3
Built automatically with CarveMe from the RefSeq genome (Machado et al. 2018, PMID 30192979).

The model has 1778 reactions, 1267 metabolites and 838 genes. Metabolites by compartment: cytosol 893, periplasm 198, extracellular space 176.
The model file names no subsystems; reactions are grouped by the subsystem or pathway that their identifiers have in BiGG, VMH, KEGG or MetaCyc, so a group may be only a fragment of its pathway.

Subsystems (reactions, genes):
- Exchange and demand reactions: 175, 0
- Glycerophospholipid metabolism: 136, 20
- Cofactor and Prosthetic Group Biosynthesis: 123, 106
- Cell Envelope Biosynthesis: 111, 51
- Transport, Inner Membrane: 100, 46
- Alternate Carbon Metabolism: 97, 97
- Nucleotide Salvage Pathway: 92, 55
- Transport, Outer Membrane Porin: 77, 6
- Lipopolysaccharide Biosynthesis / Recycling: 76, 29
- Transport: 61, 35
- Membrane Lipid Metabolism: 52, 31
- Transport, extracellular: 37, 22
- Murein Recycling: 33, 20
- Inorganic Ion Transport and Metabolism: 33, 21
- Arginine and proline metabolism: 29, 27
- Purine and Pyrimidine Biosynthesis: 23, 22
- Glycolysis / Gluconeogenesis: 23, 30
- Reactions with no subsystem: 20, 15
- Methionine Metabolism: 19, 17
- Tyrosine, Tryptophan, and Phenylalanine Metabolism: 19, 26
- Transport, Outer Membrane: 18, 8
- Valine, leucine, and isoleucine metabolism: 17, 16
- Lysine metabolism: 16, 10
- Oxidative Phosphorylation: 15, 23
- Cysteine Metabolism: 14, 19
- Folate Metabolism: 13, 10
- Citric Acid Cycle: 12, 16
- Carbohydrates and related molecules: 12, 8
- Threonine and Lysine Metabolism: 12, 15
- Pentose phosphate pathway: 12, 16
- Murein Biosynthesis: 12, 7
- Amino acids and related molecules: 11, 7
- Pyruvate metabolism: 10, 12
- Nitrogen metabolism: 10, 6
- Membrane Metabolism: 10, 0
- Histidine metabolism: 9, 9
- Glycine and Serine Metabolism: 9, 12
- Lipids: 7, 8
- Alanine and Aspartate Metabolism: 7, 13
- Phosphate and sulfur: 7, 1
- Tyrosine metabolism: 6, 4
- Amino Acid Metabolism: 6, 5
- Aromatic Compounds Degradation, B Ketoadipate pathway: 6, 5
- Sterol Biosynthesis: 6, 2
- Aromatic Compound degradation: 5, 3
- 4 hydroxyphenylacetate catabolism: 5, 3
- Sulfur metabolism: 5, 5
- Valine, leucine and isoleucine degradation: 5, 3
- Energy Metabolism: 5, 5
- Glucan Metabolism: 5, 2
- NAD Metabolism: 5, 3
- Vitamins and Cofactor Biosynthesis: 4, 5
- Other Amino Acid Metabolism: 4, 4
- Terpenoid backbone biosynthesis: 4, 3
- Fatty Acid Metabolism: 4, 1
- Fatty acid synthesis: 4, 2
- Xylan Metabolism: 4, 3
- Glutamate metabolism: 4, 6
- Methylglyoxal Metabolism: 4, 6
- Anaplerotic Reactions: 4, 5
- Fatty Acid Degradation: 3, 5
- Riboflavin metabolism: 3, 3
- Lysine biosynthesis: 3, 2
- Nucleotide Metabolism: 3, 3
- TCA cycle: 3, 5
- Pyrimidine metabolism: 3, 2
- Fatty acid activation: 3, 2
- Membrane bioenergetics: 3, 2
- Central Metabolism: 3, 8
- Glyoxylate and dicarboxylate metabolism: 3, 4
- Glycine, serine, alanine, and threonine metabolism: 3, 2
- Starch and sucrose metabolism: 3, 4
- Mannan Metabolism: 3, 1
- Propanoate metabolism: 2, 4
- Nucleotides and nucleic acids: 2, 4
- Nucleotides: 2, 3
- Glycerolipid metabolism: 2, 4
- Redox Metabolism: 2, 4
- Glycine, serine and threonine metabolism: 2, 1
- Butanoate metabolism: 2, 3
- Cellulose Metabolism: 2, 1
- cyanophycin metabolism: 2, 2
- Folate biosynthesis: 2, 3
- Polyprenyl Metabolism: 2, 1
- Glutathione metabolism: 2, 2
- Biomass and maintenance functions: 2, 3
- Gluconeogenesis: 2, 1
- Respiration: 2, 2
- Pentose and glucuronate interconversions: 2, 1
- Fructose and mannose metabolism: 2, 4
- Ubiquinone and other terpenoid-quinone biosynthesis: 1, 1
- Urea cycle and metabolism of amino groups: 1, 1
- Transport of unknown mechanism: 1, 0
- IMP Biosynthesis: 1, 2
- Starch metabolism: 1, 1
- Phenylalanine, tyrosine and tryptophan biosynthesis: 1, 2
- Urea cycle/amino group metabolism: 1, 1
- Transport, ABC system: 1, 0
- Alternate Carbon and Nitrogen source, Amines and Polyamines Metabolism: 1, 1
- Purine metabolism: 1, 1
- UTP/CTP de novo Synthesis: 1, 1
- Tetrahydrobiopterin: 1, 0
- Methane metabolism: 1, 2
- Photosynthesis: 1, 0
- Glycolysis: 1, 2
- One carbon pool by folate: 1, 2
- Putative Transporters: 1, 0
- Glyoxylate Metabolism: 1, 1
- Glycogen Metabolism: 1, 1
- Calvin cycle/Pentose phosphate pathway: 1, 1
- Citrate cycle (TCA cycle): 1, 1
- ICIT transport: 1, 1
- Fatty acid elongation: 1, 2
- Respiratory chain: 1, 1
- Laminarine Metabolism: 1, 1
- 1 2 Propanediol Catabolism: 1, 0
- Nicotinate and nicotinamide metabolism: 1, 1
- Other: 1, 0
- Arabinogalactan biosynthesis: 1, 1
- Aromatic Acid Breakdown: 1, 1
- Homogentisate Pathway: 1, 1
- Vitamin B6 metabolism: 1, 1
- Pyridoxine Metabolism: 1, 1
- Galactose metabolism: 1, 1
- Raffinose Metabolism: 1, 2
- Alternate Carbon source: 1, 1
- Secondary transporters: 1, 0
- Glycogen and sucrose metabolism: 1, 1
- Lipopolysaccharide biosynthesis: 1, 1
- Cofactor and Prosthetic Group Metabolism: 1, 3
- Tryptophan metabolism: 1, 1

Biomass reaction Biomass reaction: 0.000215957 10-Formyltetrahydrofolate + 0.497466 L-Alanine + 0.000215957 S-Adenosyl-L-methionine + 0.286451 L-Arginine + 0.233442 L-Asparagine + 0.233442 L-Aspartate + 52.4155 ATP + 0.00504062 Calcium + 0.00504062 Chloride + 0.000557809 Coenzyme A + 9.68419e-05 Co2+ + 0.129292 CTP + 0.000686609 Cu2+ + 0.0886878 L-Cysteine + 0.0253397 DATP + 0.0261638 DCTP + 0.0261638 DGTP + 0.0253397 DTTP + 0.000215957 Flavin adenine dinucleotide oxidized + 0.00650293 Fe2+ + 0.00756142 Fe3+ + 0.254849 L-Glutamine + 0.254849 L-Glutamate + 0.59329 Glycine + 0.208303 GTP + 47.0666 H2O + 0.0917461 L-Histidine + 0.281354 L-Isoleucine + 0.189029 Potassium + 0.436303 L-Leucine + 0.332324 L-Lysine + 0.148832 L-Methionine + 0.00840103 Magnesium + 0.000215957 5,10-Methylenetetrahydrofolate + 0.000669178 Mn2+ + 9.68419e-05 Menaquinol 8 + 0.00177318 Nicotinamide adenine dinucleotide + 0.000432883 Nicotinamide adenine dinucleotide phosphate + 0.179414 L-Phenylalanine + 0.214074 L-Proline + 0.000215957 Pyridoxal 5'-phosphate + 0.000215957 Riboflavin + 0.208977 L-Serine + 0.004201 Sulfate + 0.000215957 5,6,7,8-Tetrahydrofolate + 0.000215957 Thiamine diphosphate + 0.245675 L-Threonine + 0.0550478 L-Tryptophan + 0.133541 L-Tyrosine + 0.0968419 Undecaprenyl-diphospho-N-acetylmuramoyl-(N-acetylglucosamine)-L-ala-D-glu-meso-2,6-diaminopimeloyl-D-ala-D-ala + 0.139553 UTP + 0.409798 L-Valine + 0.000330231 Zinc => 52.2462 ADP + 52.2462 H+ + 52.242 Phosphate + 0.749462 Diphosphate